Organism: Nonomuraea montanisoli. Proteins placed by automatic annotation (unreviewed entries).

Sub-pathway: chorismate from D-erythrose 4-phosphate and phosphoenolpyruvate
Step 1 of 7: 3-deoxy-7-phosphoheptulonate synthase (EC 2.5.1.54). Genes: HTZ77_21990 (A0A7Y6M5A9)
  D-erythrose 4-phosphate + phosphoenolpyruvate + H2O = 7-phospho-2-dehydro-3-deoxy-D-arabino-heptonate + phosphate [RHEA:14717]
Step 2 of 7: 3-dehydroquinate synthase (EC 4.2.3.4). Genes: aroB (HTZ77_06530, A0A7Y6I3Y1)
  7-phospho-2-dehydro-3-deoxy-D-arabino-heptonate = 3-dehydroquinate + phosphate [RHEA:21968]
Step 3 of 7: 3-dehydroquinate dehydratase (EC 4.2.1.10). Genes: aroQ (HTZ77_14745, A0A7Y6I6P9)
  3-dehydroquinate = 3-dehydroshikimate + H2O [RHEA:21096]
Step 5 of 7: shikimate kinase (EC 2.7.1.71). Genes: aroK (HTZ77_06525, A0A7Y6I5G2)
  shikimate + ATP = 3-phosphoshikimate + ADP + H(+) [RHEA:13121]
Step 6 of 7: 3-phosphoshikimate 1-carboxyvinyltransferase (EC 2.5.1.19). Genes: aroA (HTZ77_27460, A0A7Y6IBM0)
  3-phosphoshikimate + phosphoenolpyruvate = 5-O-(1-carboxyvinyl)-3-phosphoshikimate + phosphate [RHEA:21256]
Step 7 of 7: chorismate synthase (EC 4.2.3.5). Genes: aroC (HTZ77_06520, A0A7Y6I5Z9)
  5-O-(1-carboxyvinyl)-3-phosphoshikimate = chorismate + phosphate [RHEA:21020]

Pathway: chorismate biosynthesis (metabolic intermediate biosynthesis) in Nonomuraea montanisoli.
